Cholesterol metabolism in Lepisosteus oculatus

Class: Steroid metabolism. Proteins placed by automatic annotation (unreviewed entries).

Member: glucosylceramidase (EC 3.2.1.45); galactosylceramidase (EC 3.2.1.46). Genes: ENSLOCG00000006385.1 (W5MH50)
  a beta-D-glucosyl-(1<->1')-N-acylsphing-4-enine + H2O = an N-acylsphing-4-enine + D-glucose [RHEA:13269]
  a beta-D-galactosyl-(1<->1')-N-acylsphing-4-enine + cholesterol = cholesteryl 3-beta-D-galactoside + an N-acylsphing-4-enine [RHEA:70235]
  1-(beta-D-galactosyl)-N-dodecanoylsphing-4-enine + cholesterol = cholesteryl 3-beta-D-galactoside + N-dodecanoylsphing-4-enine [RHEA:70255]
  cholesteryl 3-beta-D-glucoside + H2O = cholesterol + D-glucose [RHEA:11956]
  beta-D-glucosyl-N-(9Z-octadecenoyl)-sphing-4E-enine + cholesterol = N-(9Z-octadecenoyl)-sphing-4-enine + cholesteryl 3-beta-D-glucoside [RHEA:58324]
  a beta-D-galactosyl-(1<->1')-N-acylsphing-4-enine + H2O = D-galactose + an N-acylsphing-4-enine [RHEA:14297]
  a beta-D-glucosyl-(1<->1')-N-acylsphing-4-enine + cholesterol = cholesteryl 3-beta-D-glucoside + an N-acylsphing-4-enine [RHEA:58264]
  beta-D-glucosyl-(1<->1)-N-octadecanoylsphing-4-enine + cholesterol = cholesteryl 3-beta-D-glucoside + N-octadecanoylsphing-4-enine [RHEA:70311]
  beta-D-xylosyl-(1<->1')-N-(9Z-octadecenoyl)-sphing-4-enine + cholesterol = cholesteryl 3-beta-D-xyloside + N-(9Z-octadecenoyl)-sphing-4-enine [RHEA:70251]
  beta-D-glucosyl-N-octanoylsphing-4E-enine + cholesterol = N-octanoylsphing-4-enine + cholesteryl 3-beta-D-glucoside [RHEA:70303]
  beta-D-glucosyl-(1<->1')-N-(15Z-tetracosenoyl)-sphing-4-enine + cholesterol = N-(15Z-tetracosenoyl)-sphing-4-enine + cholesteryl 3-beta-D-glucoside [RHEA:70315]
  a beta-D-xylosyl-(1<->1')-N-acylsphing-4-enine + cholesterol = cholesteryl 3-beta-D-xyloside + an N-acylsphing-4-enine [RHEA:70239]
  beta-D-glucosyl-N-dodecanoylsphing-4-enine + cholesterol = N-dodecanoylsphing-4-enine + cholesteryl 3-beta-D-glucoside [RHEA:70307]
Member. Genes: ENSLOCG00000005011.1 (W5MCC7), ENSLOCG00000015158.1 (W5NDE8)
  cholesterol(in) = cholesterol(out) [RHEA:39747]
Member: adrenodoxin-NADP(+) reductase (EC 1.18.1.6). Genes: ENSLOCG00000011730.1 (W5N1B3)
  2 reduced [adrenodoxin] + NADP(+) + H(+) = 2 oxidized [adrenodoxin] + NADPH [RHEA:42312]
